# Pseudomonas kribbensis TMH.L1

Carbohydrate-active enzymes of this genome, by CAZy family (locus or protein name [GenBank protein]).
Taxonomy ID: 1628086
Lineage: cellular organisms; Bacteria; Pseudomonadati; Pseudomonadota; Gammaproteobacteria; Pseudomonadales; Pseudomonadaceae; Pseudomonas
Glycoside Hydrolases (GH) in 29 proteins; GlycosylTransferases (GT) in 48 proteins; Polysaccharide Lyases (PL) in 2 proteins; Carbohydrate Esterases (CE) in 4 proteins; Auxiliary Activitys (AA) in 1 proteins; Carbohydrate-Binding Modules (CBM) in 8 proteins

GH3
  ACREYJ_06760 (BglX) [XUV58713.1]
  ACREYJ_19020 (NagZ) [XUV60199.1]
GH13
  ACREYJ_12840 [XUV59871.1]
  ACREYJ_12790 (TreS) [XUV59861.1]
  ACREYJ_12785 [XUV59860.1]
GH15
  ACREYJ_09580 [XUV59254.1]
GH17
  ACREYJ_08370 [XUV59025.1]
GH17+GT2
  ACREYJ_05725 [XUV58514.1]
GH19
  ACREYJ_06170 [XUV58600.1]
GH23
  ACREYJ_19085 [XUV55633.1]
  ACREYJ_05250 (MltF) [XUV58421.1]
  ACREYJ_19865 [XUV55780.1]
GH23+CBM50+CBM50
  ACREYJ_11090 [XUV59535.1]
GH33
  ACREYJ_12205 [XUV59752.1]
GH50
  ACREYJ_06445 [XUV58650.1]
GH73
  ACREYJ_11295 (fragment) [XUV59575.1]
  ACREYJ_07850 (FlgJ) [XUV58922.1]
GH77
  ACREYJ_12845 (MalQ) [XUV59872.1]
GH102
  ACREYJ_26390 (MltA) [XUV56996.1]
GH103
  ACREYJ_24785 [XUV56689.1]
  ACREYJ_24820 (MltB) [XUV56695.1]
GH186
  ACREYJ_05440 [XUV58458.1]
  ACREYJ_01895 [XUV57787.1]
GHnc
  ACREYJ_13260 [XUV59953.1]
  ACREYJ_18900 [XUV55599.1]
GT2
  ACREYJ_10305 [XUV59384.1]
  ACREYJ_20020 [XUV55811.1]
  ACREYJ_10300 [XUV59383.1]
  ACREYJ_02210 [XUV57848.1]
  ACREYJ_01900 (MdoH) [XUV57788.1]
  ACREYJ_00895 (PgaC) [XUV57601.1]
  ACREYJ_02450 [XUV57892.1]
  ACREYJ_07155 [XUV58788.1]
  ACREYJ_20040 [XUV55814.1]
  ACREYJ_14360 (ArnC) [XUV54737.1]
  ACREYJ_07915 [XUV58935.1]
  ACREYJ_12810 [XUV59865.1]
  ACREYJ_05045 (Alg8) [XUV58380.1]
GT2+GT2
  ACREYJ_07865 [XUV58925.1]
GT4
  ACREYJ_02430 [XUV57888.1]
  ACREYJ_02445 [XUV57891.1]
  ACREYJ_02390 [XUV57880.1]
  ACREYJ_28560 [XUV57402.1]
  ACREYJ_28525 [XUV57395.1]
  ACREYJ_28570 [XUV57404.1]
  ACREYJ_10315 [XUV60153.1]
  ACREYJ_28565 [XUV57403.1]
  ACREYJ_28530 [XUV57396.1]
  ACREYJ_04560 [XUV58291.1]
  ACREYJ_18885 [XUV55596.1]
GT5
  ACREYJ_12855 (GlgA) [XUV59874.1]
GT9
  ACREYJ_02380 (WaaF) [XUV57878.1]
  ACREYJ_02385 (WaaC) [XUV57879.1]
GT19
  ACREYJ_05845 (LpxB) [XUV58537.1]
GT28
  ACREYJ_23260 (MurG) [XUV56409.1]
GT30
  ACREYJ_02515 (WaaA) [XUV57905.1]
GT35
  ACREYJ_01770 [XUV57765.1]
GT51
  ACREYJ_26695 (MtgA) [XUV57056.1]
  ACREYJ_23925 (MrcB) [XUV56527.1]
  ACREYJ_02055 [XUV57817.1]
GT83
  ACREYJ_14375 (ArnT) [XUV54740.1]
  ACREYJ_14325 (ArnT) [XUV54730.1]
GT104
  ACREYJ_19765 (EarP) [XUV55760.1]
GT119
  ACREYJ_23265 (FtsW) [XUV56410.1]
  ACREYJ_24825 (RodA) [XUV60240.1]
GT121
  ACREYJ_10310 [XUV59385.1]
  ACREYJ_02465 [XUV57895.1]
GTnc
  ACREYJ_07940 (PseG) [XUV58940.1]
  ACREYJ_15050 (NrfB) [XUV54870.1]
  ACREYJ_20030 [XUV55813.1]
  ACREYJ_13310 [XUV59963.1]
  ACREYJ_20025 [XUV55812.1]
PL5
  ACREYJ_05015 [XUV58374.1]
PL7
  ACREYJ_26310 [XUV56980.1]
CE4
  ACREYJ_08885 (PuuE) [XUV59120.1]
CE4+GH153
  ACREYJ_00890 (PgaB) [XUV57600.1]
CE9
  ACREYJ_05280 (NagA) [XUV58427.1]
CE11
  ACREYJ_23230 (LpxC) [XUV56403.1]
AA10
  ACREYJ_17430 [XUV55317.1]
CBM48+GH13
  ACREYJ_12795 (GlgB) [XUV59862.1]
  ACREYJ_12850 (TreZ) [XUV59873.1]
  ACREYJ_12830 (GlgX) [XUV59869.1]
CBM50
  ACREYJ_05930 [XUV58552.1]
  ACREYJ_02660 [XUV60114.1]
  ACREYJ_00095 [XUV57449.1]
  ACREYJ_01415 (LysM) [XUV57700.1]